Chorismate biosynthesis in Allosphingosinicella ginsenosidimutans

Class: Metabolic intermediate biosynthesis. Proteins placed by automatic annotation (unreviewed entries).

Sub-pathway: chorismate from D-erythrose 4-phosphate and phosphoenolpyruvate
Step 2 of 7: 3-dehydroquinate synthase (EC 4.2.3.4). Genes: aroB (FRZ32_01910, A0A5C6TQR3)
  7-phospho-2-dehydro-3-deoxy-D-arabino-heptonate = 3-dehydroquinate + phosphate [RHEA:21968]
Step 3 of 7: 3-dehydroquinate dehydratase (EC 4.2.1.10). Genes: aroQ (FRZ32_14525, A0A5C6TWA8)
  3-dehydroquinate = 3-dehydroshikimate + H2O [RHEA:21096]
Step 5 of 7: shikimate kinase (EC 2.7.1.71). Genes: aroK (FRZ32_11695, A0A5C6TWX5)
  shikimate + ATP = 3-phosphoshikimate + ADP + H(+) [RHEA:13121]
Step 6 of 7: 3-phosphoshikimate 1-carboxyvinyltransferase (EC 2.5.1.19). Genes: aroA (FRZ32_14340, A0A5C6TXX1)
  3-phosphoshikimate + phosphoenolpyruvate = 5-O-(1-carboxyvinyl)-3-phosphoshikimate + phosphate [RHEA:21256]
Step 7 of 7: chorismate synthase (EC 4.2.3.5). Genes: aroC (FRZ32_01915, A0A5C6TR95)
  5-O-(1-carboxyvinyl)-3-phosphoshikimate = chorismate + phosphate [RHEA:21020]
